Flavobacterium_frigidarium_A4_bc51_testmultiplegenomes (TheMEMOLab/SalmonMicrobialGenomeAtlas_SMGA): Terpenoid backbone biosynthesis
Organism: Flavobacterium frigidarium
7 reactions and 2 genes.

reaction | equation | compartment | EC | gene rule | PMID
DXPS: 1-deoxy-D-xylulose 5-phosphate synthase | Glyceraldehyde 3-phosphate + H+ + Pyruvate -> CO2 + 1-deoxy-D-xylulose 5-phosphate | cytosol | 2.2.1.7 | Flavobacterium_frigidarium_A4_bc51__testmultiplegenomes.RAST.CDS.2753 | -
GGT: geranylgeranyltransferase | 2 2-trans,6-trans,10-trans-geranylgeranyl diphosphate(3-) <-> Prephytoene diphosphate + Diphosphate | cytosol | - | Flavobacterium_frigidarium_A4_bc51__testmultiplegenomes.RAST.CDS.1595 | -
PPHTDK: geranylgeranyltransferase | Prephytoene diphosphate <-> Phytoene + Diphosphate | cytosol | - | Flavobacterium_frigidarium_A4_bc51__testmultiplegenomes.RAST.CDS.1595 | -
PPHTDT: geranylgeranyltransferase | Prephytoene diphosphate <-> 15-cis-Phytoene + Diphosphate | cytosol | - | Flavobacterium_frigidarium_A4_bc51__testmultiplegenomes.RAST.CDS.1595 | -
IPDPUPT: di-trans,poly-cis-Decaprenyl-diphosphate:isopentenyl-diphosphate | 7 Isopentenyl diphosphate + trans,trans,cis-Geranylgeranyl diphosphate -> 7 Diphosphate + Undecaprenyl diphosphate | cytosol | - | - | -
PREN: prenyl transferase | Farnesyl diphosphate + 4 Isopentenyl diphosphate -> all-trans-Heptaprenyl diphosphate + 4 Diphosphate | cytosol | - | - | -
HETT: all-trans-Heptaprenyltransferase | all-trans-Heptaprenyl diphosphate + Isopentenyl diphosphate -> all-trans-Octaprenyl diphosphate + Diphosphate | cytosol | - | - | -

Genes: Flavobacterium_frigidarium_A4_bc51__testmultiplegenomes.RAST.CDS.2753, Flavobacterium_frigidarium_A4_bc51__testmultiplegenomes.RAST.CDS.1595